Pathway: Propanoate metabolism - Chlamydia caviae
KEGG pathway cca00640
Organism: Chlamydia caviae (Prokaryotes > Bacteria > Chlamydiota > Chlamydia)
The steps and any description are KEGG's general ones. This genome's genes are matched to them by orthology.
Class: Metabolism > Carbohydrate metabolism

## Reactions
Thiamin diphosphate + 2-Oxobutanoate => 2-(alpha-Hydroxypropyl)thiamine diphosphate. 2-Oxobutanoate + Thiamin diphosphate <=> 2-(alpha-Hydroxypropyl)thiamine diphosphate + CO2 (R10996, EC 1.2.4.4). Catalysed by 2-oxoisovalerate dehydrogenase E1 component: pdhA_pdhB (CCA_00324).
2-(alpha-Hydroxypropyl)thiamine diphosphate + Enzyme N6-(lipoyl)lysine <=> Enzyme N6-(S-propyldihydrolipoyl)lysine + Thiamin diphosphate (R10997, EC 1.2.4.4). Catalysed by 2-oxoisovalerate dehydrogenase E1 component: pdhA_pdhB.
Enzyme N6-(dihydrolipoyl)lysine => Enzyme N6-(lipoyl)lysine. Enzyme N6-(dihydrolipoyl)lysine + NAD+ <=> Enzyme N6-(lipoyl)lysine + NADH + H+ (R07618, EC 1.8.1.4). Catalysed by dihydrolipoyl dehydrogenase: CCA_00933.
Acetyl-CoA => Malonyl-CoA. ATP + Acetyl-CoA + HCO3- <=> ADP + Orthophosphate + Malonyl-CoA (R00742, EC 6.4.1.2). Catalysed by acetyl-CoA carboxylase, biotin carboxylase subunit: accC (CCA_00554); acetyl-CoA carboxylase carboxyl transferase subunit alpha: accA (CCA_00380); acetyl-CoA carboxylase carboxyl transferase subunit beta: accD (CCA_00346); acetyl-CoA carboxylase biotin carboxyl carrier protein: accB (CCA_00553).
Succinate <=> Succinyl-CoA. ATP + Succinate + CoA <=> ADP + Orthophosphate + Succinyl-CoA (R00405, EC 6.2.1.5). Catalysed by succinyl-CoA synthetase alpha subunit: sucD (CCA_00783); succinyl-CoA synthetase beta subunit: sucC (CCA_00784).
